Pathway: Novobiocin biosynthesis - Ketobacter alkanivorans
KEGG pathway kak00401
Organism: Ketobacter alkanivorans (Prokaryotes > Bacteria > other Gammaproteobacteria > Ketobacter)
Genes are placed on KEGG's reference pathway by orthology. The organism may not use every step.
Class: Metabolism > Biosynthesis of other secondary metabolites

[Reactions]
* L-Tyrosine <=> 3-(4-Hydroxyphenyl)pyruvate. L-Tyrosine + 2-Oxoglutarate <=> 3-(4-Hydroxyphenyl)pyruvate + L-Glutamate (R00734, EC 2.6.1.9). Catalysed by histidinol-phosphate aminotransferase: Kalk_03680, Kalk_17265.
* Prephenate => 3-(4-Hydroxyphenyl)pyruvate. Prephenate + NAD+ <=> 3-(4-Hydroxyphenyl)pyruvate + CO2 + NADH + H+ (R01728, EC 1.3.1.12). Catalysed by cyclohexadieny/prephenate dehydrogenase / 3-phosphoshikimate 1-carboxyvinyltransferase: Kalk_03675.
